EMBL GEMs Halomonas boliviensis LC1: Nucleotide Salvage Pathway
Organism: Halomonas boliviensis LC1
95 reactions and 67 genes.
The model file names no subsystems; reactions are grouped by the subsystem or pathway that their identifiers have in BiGG, VMH, KEGG or MetaCyc, so a group may be only a fragment of its pathway.

- AMP + ATP <=> 2 ADP in the cytosol. Adenylate kinase (EC 2.7.4.3), encoded by WP_007113819.1.
- AMP + GTP <=> ADP + GDP in the cytosol. Adentylate kinase (GTP) (EC 2.7.4.4), encoded by WP_007113819.1.
- 2 ATP + H+ => P1,P4-Bis(5'-adenosyl) tetraphosphate + Diphosphate in the cytosol. Ap4A synthetase (EC 2.7.7), encoded by WP_007111753.1.
- P1,P4-Bis(5'-adenosyl) tetraphosphate + H2O => 2 ADP + 2 H+ in the cytosol. Ap4A hydrolase (EC 3.6.1.41), encoded by WP_007113647.1.
- ATP + H+ + H2O => ITP + Ammonium in the cytosol. ATP amine hydrolysis (spontaneous) (EC 3.5.4.18), spontaneous (no gene).
- AMP + ITP <=> ADP + IDP in the cytosol. Adentylate kinase (ITP), encoded by WP_007113819.1.
- H2O + ITP => H+ + IDP + Phosphate in the cytosol. Nucleoside-triphosphatase (ITP) (EC 3.6.1.5), encoded by WP_040481544.1.
- H2O + ITP => H+ + IMP + Diphosphate in the cytosol. Nucleoside triphosphate pyrophosphorylase (itp) (EC 3.6.1.8), encoded by WP_007112193.1.
- H2O + IMP => Inosine + Phosphate in the cytosol. 5'-nucleotidase (IMP) (EC 3.1.3.5), encoded by WP_007113666.1.
- Inosine + Phosphate <=> Hypoxanthine + Alpha-D-Ribose 1-phosphate in the cytosol. Purine-nucleoside phosphorylase (Inosine) (EC 2.4.2.15), encoded by WP_007111258.1.
- H2O + Hypoxanthine + NAD+ => H+ + NADH + Xanthine in the cytosol. Hypoxanthine dehydrogenase (EC 1.17.1.4), encoded by WP_040481287.1 and WP_040481289.1.
- Phosphate + Xanthosine <=> Alpha-D-Ribose 1-phosphate + Xanthine in the cytosol. Purine-nucleoside phosphorylase (Xanthosine) (EC 2.4.2.1), encoded by WP_007111258.1.
- Adenosine + Phosphate <=> Adenine + Alpha-D-Ribose 1-phosphate in the cytosol. Purine-nucleoside phosphorylase (Adenosine) (EC 2.4.2.1), encoded by WP_007111258.1.
- Adenine + 5-Phospho-alpha-D-ribose 1-diphosphate => AMP + Diphosphate in the cytosol. Adenine phosphoribosyltransferase (EC 2.4.2.8), encoded by WP_007114414.1.
- Deoxyadenosine + Phosphate <=> 2-Deoxy-D-ribose 1-phosphate + Adenine in the cytosol. Purine-nucleoside phosphorylase (Deoxyadenosine) (EC 2.4.2.1), encoded by WP_007111258.1.
- Deoxyuridine + Phosphate <=> 2-Deoxy-D-ribose 1-phosphate + Uracil in the cytosol. Deoxyuridine phosphorylase (EC 2.4.2.4), encoded by WP_007111256.1 or WP_007111258.1.
- Deoxyguanosine + Phosphate <=> 2-Deoxy-D-ribose 1-phosphate + Guanine in the cytosol. Purine-nucleoside phosphorylase (Deoxyguanosine) (EC 2.4.2.4), encoded by WP_007111258.1.
- Deoxyinosine + Phosphate <=> 2-Deoxy-D-ribose 1-phosphate + Hypoxanthine in the cytosol. Purine-nucleoside phosphorylase (Deoxyinosine) (EC 2.4.2.4), encoded by WP_007111258.1.
- Phosphate + Thymidine <=> 2-Deoxy-D-ribose 1-phosphate + Thymine in the cytosol. Thymidine phosphorylase (EC 2.4.2.4), encoded by WP_007111256.1.
- Hypoxanthine + 5-Phospho-alpha-D-ribose 1-diphosphate => IMP + Diphosphate in the cytosol. Hypoxanthine phosphoribosyltransferase (Hypoxanthine) (EC 2.4.2.8), encoded by WP_007114399.1 or WP_007114413.1.
- Guanine + H+ + H2O => Ammonium + Xanthine in the cytosol. Guanine deaminase (EC 3.5.4.3), encoded by WP_007114366.1.
- H2O + NAD+ + Xanthine => H+ + NADH + Urate in the cytosol. Xanthine dehydrogenase (EC 1.17.1.4), encoded by WP_040481287.1 and WP_040481289.1.
- 5-Phospho-alpha-D-ribose 1-diphosphate + Xanthine => Diphosphate + Xanthosine 5'-phosphate in the cytosol. Xanthine phosphoribosyltransferase (EC 2.4.2.8), encoded by WP_007114413.1.
- H2O + Xanthosine 5'-phosphate => Phosphate + Xanthosine in the cytosol. 5'-nucleotidase (XMP) (EC 3.1.3.5), encoded by WP_007111920.1 or WP_007113666.1.
- Guanine + 5-Phospho-alpha-D-ribose 1-diphosphate => GMP + Diphosphate in the cytosol. Guanine phosphoribosyltransferase (EC 2.4.2.8), encoded by WP_007114399.1 or WP_007114413.1 or WP_007114414.1.
- ATP + GMP <=> ADP + GDP in the cytosol. Guanylate kinase (GMP:ATP) (EC 2.7.4.8), encoded by WP_007111282.1 or WP_007112266.1.
- GMP + H2O => Guanosine + Phosphate in the cytosol. 5'-nucleotidase (GMP) (EC 3.1.3.5), encoded by WP_007111920.1 or WP_007113666.1.
- Guanosine + Phosphate <=> Guanine + Alpha-D-Ribose 1-phosphate in the cytosol. Purine-nucleoside phosphorylase (Guanosine) (EC 2.4.2.15), encoded by WP_007111258.1.
- Phosphate + Uridine <=> Alpha-D-Ribose 1-phosphate + Uracil in the cytosol. Pyrimidine-nucleoside phosphorylase (uracil) (EC 2.4.2.3), no gene assigned.
- 5-Phospho-alpha-D-ribose 1-diphosphate + Uracil => Diphosphate + UMP in the cytosol. Uracil phosphoribosyltransferase (EC 2.4.2.9), encoded by WP_007114411.1.
- H2O + UMP => Phosphate + Uridine in the cytosol. 5'-nucleotidase (UMP) (EC 3.1.3.5), encoded by WP_007111920.1 or WP_007113666.1.
- ATP + UMP <=> ADP + UDP in the cytosol. UMP kinase (EC 2.7.4.4), encoded by WP_007111718.1 or WP_007114122.1 or WP_083825792.1.
- Cytosine + H+ + H2O => Ammonium + Uracil in the cytosol. Cytosine deaminase (EC 3.5.4.1), encoded by WP_007112695.1 or WP_040480917.1.
- ATP + CMP <=> ADP + CDP in the cytosol. Cytidylate kinase (CMP) (EC 2.7.4.25), encoded by WP_007114122.1.
- ATP + CDP <=> ADP + CTP in the cytosol. Nucleoside-diphosphate kinase (ATP:CDP) (EC 2.7.4.6), encoded by WP_007113819.1 or WP_040479364.1.
- CTP + H2O => CDP + H+ + Phosphate in the cytosol. Nucleoside-triphosphatase (CTP) (EC 3.6.1.5), encoded by WP_040481544.1.
- CDP + Reduced thioredoxin => DCDP + H2O + Oxidized thioredoxin in the cytosol. Ribonucleoside-diphosphate reductase (CDP) (EC 1.17.4.1), encoded by WP_007113240.1 or WP_040479568.1 or (WP_007114778.1 and WP_007114779.1).
- ATP + DCMP <=> ADP + DCDP in the cytosol. Cytidylate kinase (dCMP) (EC 2.7.4.25), encoded by WP_007114122.1.
- ATP + DCDP <=> ADP + DCTP in the cytosol. Nucleoside-diphosphate kinase (ATP:dCDP) (EC 2.7.4.6), encoded by WP_007113819.1 or WP_040479364.1.
- DCTP + H+ + H2O => DUTP + Ammonium in the cytosol. DCTP deaminase (EC 3.5.4.13), encoded by WP_040481325.1.
- DUTP + H2O => DUMP + H+ + Diphosphate in the cytosol. DUTP diphosphatase (EC 3.6.1.23), encoded by WP_007111738.1.
- DUMP + H2O => Deoxyuridine + Phosphate in the cytosol. 5'-nucleotidase (dUMP) (EC 3.1.3.89), encoded by WP_007111920.1 or WP_007113666.1.
- DUMP + 5,10-Methylenetetrahydrofolate => 7,8-Dihydrofolate + DTMP in the cytosol. Thymidylate synthase (EC 2.1.1.45), encoded by WP_007112633.1 or WP_007114533.1.
- ATP + DTMP <=> ADP + DTDP in the cytosol. DTMP kinase (EC 2.7.4.9), encoded by WP_007114765.1.
- ATP + DTDP <=> ADP + DTTP in the cytosol. Nucleoside-diphosphate kinase (ATP:dTDP) (EC 2.7.4.6), encoded by WP_007113819.1 or WP_040479364.1.
- DTTP + H2O => DTMP + H+ + Diphosphate in the cytosol. Nucleoside triphosphate pyrophosphorylase (dttp) (EC 3.6.1.19), encoded by WP_007114811.1.
- DTMP + H2O => Phosphate + Thymidine in the cytosol. 5'-nucleotidase (dTMP) (EC 3.1.3.89), encoded by WP_007111920.1 or WP_007113666.1.
- ATP + DUMP <=> ADP + DUDP in the cytosol. Uridylate kinase (dUMP) (EC 2.7.4.9), encoded by WP_083825792.1.
- ATP + DUDP <=> ADP + DUTP in the cytosol. Nucleoside-diphosphate kinase (ATP:dUDP) (EC 2.7.4.6), encoded by WP_007113819.1 or WP_040479364.1.
- DCTP + H2O => DCMP + H+ + Diphosphate in the cytosol. Nucleoside triphosphate pyrophosphorylase (dctp) (EC 3.6.1.65), encoded by WP_007114780.1 or WP_007114811.1.
- DCMP + H2O => Deoxycytidine + Phosphate in the cytosol. 5'-nucleotidase (dCMP) (EC 3.1.3.89), encoded by WP_007111920.1 or WP_007113666.1.
- Deoxycytidine + H+ + H2O => Deoxyuridine + Ammonium in the cytosol. Deoxycytidine deaminase (EC 3.5.4.5), encoded by WP_040479154.1.
- CDP + Glutaredoxin (reduced) => DCDP + Glutaredoxin (oxidized) + H2O in the cytosol. Ribonucleoside-diphosphate reductase (CDP) (glutaredoxin), encoded by (WP_007113218.1 and WP_007114778.1 and WP_007114779.1) or (WP_007114189.1 and WP_007114778.1 and WP_007114779.1).
- CTP + H2O => CMP + H+ + Diphosphate in the cytosol. Nucleoside triphosphate pyrophosphorylase (ctp) (EC 3.6.1.8), encoded by WP_007114780.1 or WP_007114811.1.
- CTP + Reduced thioredoxin => DCTP + H2O + Oxidized thioredoxin in the cytosol. Ribonucleoside triphosphate reductase  CTP (EC 1.17.4.2), encoded by WP_083825786.1.
- 2 GTP => 2 Diphosphate + Cyclic diguanosine monophosphate in the cytosol. Diguanylate cyclase, encoded by WP_007111863.1 or WP_007112056.1 or WP_007112118.1 or WP_007112306.1 or WP_007112376.1 or WP_007112418.1 or WP_007112714.1 or WP_007112733.1 or WP_007112762.1 or WP_007112869.1 or WP_007112910.1 or WP_007113511.1 or WP_007113519.1 or WP_007114728.1 or WP_007114729.1 or WP_040481164.1 or WP_050804874.1.
- GTP + H+ + H2O => Ammonium + XTP in the cytosol. GTP amine hydrolysis (spontaneous), spontaneous (no gene).
- H2O + XTP => H+ + Diphosphate + Xanthosine 5'-phosphate in the cytosol. Nucleoside triphosphate pyrophosphorylase (xtp) (EC 3.6.1.66), encoded by WP_007112193.1.
- H2O + 5-Phosphoguanylyl(3->5)guanosine => 2 GMP + H+ in the cytosol. Linear diguanylate phosphodiesterase, no gene assigned.
- H+ + Malonate semialdehyde + NADPH => 3-Hydroxypropanoate + NADP+ in the cytosol. Malonic semialdehyde reductase (EC 1.1.1.298), encoded by WP_007112604.1.
- ATP + GDP <=> ADP + GTP in the cytosol. Nucleoside-diphosphate kinase (ATP:GDP) (EC 2.7.4.6), encoded by WP_007113819.1 or WP_040479364.1.
- ATP + UDP <=> ADP + UTP in the cytosol. Nucleoside-diphosphate kinase (ATP:UDP) (EC 2.7.4.6), encoded by WP_007113819.1 or WP_040479364.1.
- H2O + UTP => H+ + Diphosphate + UMP in the cytosol. Nucleoside triphosphate pyrophosphorylase (utp) (EC 3.6.1.8), encoded by WP_007114811.1.
- Reduced thioredoxin + UTP => DUTP + H2O + Oxidized thioredoxin in the cytosol. Ribonucleoside triphosphate reductase  UTP (EC 1.17.4.2), encoded by WP_083825786.1.
- ATP + H+ + Nicotinate D-ribonucleotide <=> Deamino-NAD+ + Diphosphate in the cytosol. Nicotinate-nucleotide adenylyltransferase (EC 2.7.7.18), encoded by WP_007112939.1 or WP_007114211.1.
- CMP + H2O => Cytidine + Phosphate in the cytosol. 5'-nucleotidase (CMP) (EC 3.1.3.91), encoded by WP_007111920.1 or WP_007113666.1.
- Cytidine + H+ + H2O => Ammonium + Uridine in the cytosol. Cytidine deaminase (EC 3.5.4.5), encoded by WP_040479154.1.
- AMP + H2O => Adenosine + Phosphate in the cytosol. 5'-nucleotidase (AMP) (EC 3.1.3.5), encoded by WP_007111920.1 or WP_007113666.1.
- Adenosine + H+ + H2O => Inosine + Ammonium in the cytosol. Adenosine deaminase (EC 3.5.4.4), encoded by WP_007114369.1.
- Adenosine + ATP => ADP + AMP + H+ in the cytosol. Adenosine kinase (EC 2.7.1.74), encoded by WP_007113819.1.
- GTP + H2O => GDP + H+ + Phosphate in the cytosol. Nucleoside-triphosphatase (GTP) (EC 3.6.5.6), encoded by WP_040481544.1.
- GTP + H2O => GMP + H+ + Diphosphate in the cytosol. Nucleoside triphosphate pyrophosphorylase (gtp) (EC 3.6.1.8), encoded by WP_007114738.1 or WP_007114780.1 or WP_007114811.1.
- ATP + H2O => AMP + H+ + Diphosphate in the cytosol. Nucleoside triphosphate pyrophosphorylase (atp) (EC 3.6.1.8), encoded by WP_007114811.1.
- CAMP + H2O => AMP + H+ in the cytosol. 3',5'-cyclic-nucleotide phosphodiesterase (EC 3.1.4.53), encoded by WP_007111297.1 or WP_007114013.1 or WP_007114595.1 or WP_083825740.1.
- ADP + Reduced thioredoxin => DADP + H2O + Oxidized thioredoxin in the cytosol. Ribonucleoside-diphosphate reductase (ADP) (EC 1.17.4.1), encoded by WP_007113240.1 or WP_040479568.1.
- ATP + DAMP <=> ADP + DADP in the cytosol. Deoxyadenylate kinase (EC 2.7.4.3), encoded by WP_007113819.1 or WP_050804857.1.
- ATP + DADP <=> ADP + DATP in the cytosol. Nucleoside-diphosphate kinase (ATP:dADP) (EC 2.7.4.6), encoded by WP_007113819.1 or WP_040479364.1.
- DATP + H+ + H2O => DITP + Ammonium in the cytosol. DATP amine hydrolysis (spontaneous), spontaneous (no gene).
- DITP + H2O => DIMP + H+ + Diphosphate in the cytosol. Nucleoside triphosphate pyrophosphorylase (ditp) (EC 3.6.1.66), encoded by WP_007112193.1.
- DIMP + H2O => Deoxyinosine + Phosphate in the cytosol. 5'-nucleotidase (dIMP), encoded by WP_007113666.1.
- DATP + H2O => DAMP + H+ + Diphosphate in the cytosol. Nucleoside triphosphate pyrophosphorylase (datp) (EC 3.6.1.19), encoded by WP_007114811.1.
- DAMP + H2O => Deoxyadenosine + Phosphate in the cytosol. 5'-nucleotidase (dAMP) (EC 3.1.3.89), encoded by WP_007111920.1 or WP_007113666.1.
- Deoxyadenosine + H+ + H2O => Deoxyinosine + Ammonium in the cytosol. Deoxyadenosine deaminase (EC 3.5.4.4), encoded by WP_007114369.1.
- ADP + Glutaredoxin (reduced) => DADP + Glutaredoxin (oxidized) + H2O in the cytosol. Ribonucleoside-diphosphate reductase (ADP) (glutaredoxin), encoded by (WP_007113218.1 and WP_007114778.1 and WP_007114779.1) or (WP_007114189.1 and WP_007114778.1 and WP_007114779.1).
- GDP + Reduced thioredoxin => DGDP + H2O + Oxidized thioredoxin in the cytosol. Ribonucleoside-diphosphate reductase (GDP) (EC 1.17.4.1), encoded by WP_007113240.1 or WP_040479568.1 or (WP_007114778.1 and WP_007114779.1).
- ATP + DGMP <=> ADP + DGDP in the cytosol. Deoxyguanylate kinase (dGMP:ATP) (EC 2.7.4.8), encoded by WP_007111282.1 or WP_007112266.1.
- ATP + DGDP <=> ADP + DGTP in the cytosol. Nucleoside-diphosphate kinase (ATP:dGDP) (EC 2.7.4.6), encoded by WP_007113819.1 or WP_040479364.1.
- DGTP + H2O => DGMP + H+ + Diphosphate in the cytosol. Nucleoside triphosphate pyrophosphorylase (dgtp) (EC 3.6.1.19), encoded by WP_007114738.1 or WP_007114780.1 or WP_007114811.1.
- DGMP + H2O => Deoxyguanosine + Phosphate in the cytosol. 5'-nucleotidase (dGMP) (EC 3.1.3.89), encoded by WP_007111920.1 or WP_007113666.1.
- DGTP + H2O => Deoxyguanosine + Inorganic triphosphate in the cytosol. Nucleoside triphosphate tripolyhydrolase (EC 3.1.5.1), encoded by WP_040479611.1.
- GDP + Glutaredoxin (reduced) => DGDP + Glutaredoxin (oxidized) + H2O in the cytosol. Ribonucleoside-diphosphate reductase (GDP) (glutaredoxin), encoded by (WP_007113218.1 and WP_007114778.1 and WP_007114779.1) or (WP_007114189.1 and WP_007114778.1 and WP_007114779.1).
- Reduced thioredoxin + UDP => DUDP + H2O + Oxidized thioredoxin in the cytosol. Ribonucleoside-diphosphate reductase (UDP) (EC 1.17.4.1), encoded by WP_007113240.1 or WP_040479568.1.
- Glutaredoxin (reduced) + UDP => DUDP + Glutaredoxin (oxidized) + H2O in the cytosol. Ribonucleoside-diphosphate reductase (UDP) (glutaredoxin), encoded by (WP_007113218.1 and WP_007114778.1 and WP_007114779.1) or (WP_007114189.1 and WP_007114778.1 and WP_007114779.1).
- ATP + Reduced thioredoxin => DATP + H2O + Oxidized thioredoxin in the cytosol. Ribonucleoside triphosphate reductase  ATP (EC 1.17.4.2), encoded by WP_083825786.1.
- GTP + Reduced thioredoxin => DGTP + H2O + Oxidized thioredoxin in the cytosol. Ribonucleoside triphosphate reductase  GTP (EC 1.17.4.2), encoded by WP_083825786.1.

Genes: WP_007114369.1, WP_007113819.1, WP_007114414.1, WP_007113647.1, WP_007111753.1, WP_007112695.1, WP_040480917.1, WP_040479154.1, WP_007114122.1, WP_050804857.1, WP_040481325.1, WP_007111282.1, WP_007112266.1, WP_007111863.1, WP_007112056.1, WP_007112118.1, WP_007112306.1, WP_007112376.1, WP_007112418.1, WP_007112714.1, WP_007112733.1, WP_007112762.1, WP_007112869.1, WP_007112910.1, WP_007113511.1, WP_007113519.1, WP_007114728.1, WP_007114729.1, WP_040481164.1, WP_050804874.1, WP_007114765.1, WP_007111256.1, WP_007111258.1, WP_007111738.1, WP_007114366.1, WP_007114399.1, WP_007114413.1, WP_040481287.1, WP_040481289.1, WP_007112604.1, WP_040479364.1, WP_007112939.1, WP_007114211.1, WP_007111920.1, WP_007113666.1, WP_040481544.1, WP_007114738.1, WP_007114780.1, WP_007114811.1, WP_007112193.1, WP_040479611.1, WP_007111297.1, WP_007114013.1, WP_007114595.1, WP_083825740.1, WP_007113240.1, WP_040479568.1, WP_007113218.1, WP_007114778.1, WP_007114779.1, WP_007114189.1, WP_083825786.1, WP_007112633.1, WP_007114533.1, WP_007111718.1, WP_083825792.1, WP_007114411.1